Oxidative phosphorylation in Kroppenstedtia eburnea

Class: Energy metabolism. Proteins placed by automatic annotation (unreviewed entries).

Member: cytochrome-c oxidase (EC 7.1.1.9). Genes: SAMN05421790_11365 (A0A1N7PMM5), SAMN05421790_11371 (A0A1N7PNF3)
  4 Fe(II)-[cytochrome c] + O2 + 8 H(+)(in) = 4 Fe(III)-[cytochrome c] + 2 H2O + 4 H(+)(out) [RHEA:11436]
